MapMan bin: DNA damage response > homologous recombination repair (HR) > BRCC DNA-damage response complex > component BRCA2
Species: Setaria viridis
Database: MapMan bin assignment (PLAZA 5.0)
Identifier: 14.3.2.1
Parent bin: DNA damage response > homologous recombination repair (HR) > BRCC DNA-damage response complex

Genes assigned to this bin (1):
- LOC117856737 (protein BREAST CANCER SUSCEPTIBILITY 2 homolog B)
